Organism: Agathobacter rectalis ATCC 33656, genome GCF_000020605.1 (Clostridia); 8 of 12 orthologous groups of one pathway present.

- MetL1, Aspartate kinase (COG0527; EC 2.7.2.4): EUBREC_RS12550 (WP_012743554.1, 439 aa)
- Asd, Aspartate-semialdehyde dehydrogenase (COG0136; EC 1.2.1.11): EUBREC_RS09720 (WP_015516647.1, 363 aa)
- DapA, 4-hydroxy-tetrahydrodipicolinate synthase (COG0329; EC 4.3.3.7): EUBREC_RS05385 (WP_012742066.1, 302 aa), EUBREC_RS06590 (WP_012742332.1, 294 aa), EUBREC_RS11425 (WP_012743357.1, 296 aa)
- DapB, 4-hydroxy-tetrahydrodipicolinate reductase (COG0289; EC 1.17.1.8): EUBREC_RS11420 (WP_012743356.1, 253 aa)
- DapF, Diaminopimelate epimerase (COG0253; EC 5.1.1.7): EUBREC_RS06580 (WP_012742330.1, 285 aa)
- LysA, Diaminopimelate decarboxylase (COG0019; EC 4.1.1.20): EUBREC_RS06485 (WP_012742310.1, 422 aa), EUBREC_RS11980 (WP_012743480.1, 429 aa), EUBREC_RS14980 (WP_022293547.1, 383 aa)
- ARO8, 2-aminoadipate aminotransferase (COG1167; EC 2.6.1.39): EUBREC_RS11520 (WP_012743377.1, 427 aa), EUBREC_RS13255 (WP_012743705.1, 465 aa)
- Saccharopine reductase, EC 1.5.1.10 (COG1748): EUBREC_RS14985 (WP_012744094.1, 431 aa)
Not found in this genome: DapD (COG2171), AbgB (COG1473), LysX (COG0189), Lys2b (COG3320)

Pathway or system: Lysine biosynthesis.
